Butanoate metabolism - Ectopseudomonas toyotomiensis
KEGG pathway pty00650
Organism: Ectopseudomonas toyotomiensis (Prokaryotes > Bacteria > other Gammaproteobacteria > Ectopseudomonas)
Projected from a reference pathway through KEGG orthologs, so not all of it need apply to this organism.
Class: Metabolism > Carbohydrate metabolism

[Reactions]
* Acetyl-CoA <=> Acetoacetyl-CoA. 2 Acetyl-CoA <=> CoA + Acetoacetyl-CoA (R00238, EC 2.3.1.9). Catalysed by acetyl-CoA C-acetyltransferase: JWV26_05335, JWV26_06150, JWV26_14635, JWV26_16430, JWV26_21050, JWV26_23410.
* (S)-3-Hydroxy-3-methylglutaryl-CoA => Acetoacetate + Acetyl-CoA. (S)-3-Hydroxy-3-methylglutaryl-CoA <=> Acetyl-CoA + Acetoacetate (R01360, EC 4.1.3.4). Catalysed by hydroxymethylglutaryl-CoA lyase: JWV26_02635, JWV26_23445.
* 4-Aminobutanoate <=> Succinate semialdehyde. 4-Aminobutanoate + 2-Oxoglutarate <=> Succinate semialdehyde + L-Glutamate (R01648, EC 2.6.1.19). Catalysed by 5-aminovalerate/4-aminobutyrate aminotransferase: gabT (JWV26_11820).
* Succinate semialdehyde => Succinate. Succinate semialdehyde + NAD+ + H2O <=> Succinate + NADH + H+ (R00713, EC 1.2.1.16). Catalysed by succinate-semialdehyde dehydrogenase / glutarate-semialdehyde dehydrogenase: gabD (JWV26_07075), gabD (JWV26_11815), gabD (JWV26_22195).
* Succinate semialdehyde => Succinate. Succinate semialdehyde + NADP+ + H2O <=> Succinate + NADPH + H+ (R00714, EC 1.2.1.16, 1.2.1.79). Catalysed by succinate-semialdehyde dehydrogenase / glutarate-semialdehyde dehydrogenase: gabD.
* Acetoacetate => Acetoacetyl-CoA. ATP + Acetoacetate + CoA <=> AMP + Diphosphate + Acetoacetyl-CoA (R01357, EC 6.2.1.16). Catalysed by acetoacetyl-CoA synthetase: JWV26_23450.
* Succinate <=> Fumarate. Quinone + Succinate <=> Hydroquinone + Fumarate (R02164, EC 1.3.5.1). Catalysed by succinate dehydrogenase flavoprotein subunit: JWV26_23055; succinate dehydrogenase iron-sulfur subunit: JWV26_23050; succinate dehydrogenase cytochrome b subunit: sdhC (JWV26_23065); succinate dehydrogenase membrane anchor subunit: sdhD (JWV26_23060).
* Pyruvate => (S)-2-Acetolactate. (S)-2-Acetolactate + CO2 <=> 2 Pyruvate (R00226, EC 2.2.1.6). Catalysed by acetolactate synthase I/II/III large subunit: JWV26_04870, JWV26_19850, JWV26_22190; acetolactate synthase I/III small subunit: ilvN (JWV26_04865).
* Butanoyl-CoA => Crotonoyl-CoA. Butanoyl-CoA + FAD <=> FADH2 + Crotonoyl-CoA (R01175, EC 1.3.8.1). Catalysed by butyryl-CoA dehydrogenase: JWV26_23405.
* Crotonoyl-CoA <=> (S)-3-Hydroxybutanoyl-CoA. (S)-3-Hydroxybutanoyl-CoA <=> Crotonoyl-CoA + H2O (R03026, EC 4.2.1.17). Catalysed by 3-hydroxyacyl-CoA dehydrogenase / enoyl-CoA hydratase / 3-hydroxybutyryl-CoA epimerase: JWV26_21055; 3-hydroxyacyl-CoA dehydrogenase / enoyl-CoA hydratase / 3-hydroxybutyryl-CoA epimerase / enoyl-CoA isomerase: fadB (JWV26_18560).
* (S)-3-Hydroxybutanoyl-CoA <=> Acetoacetyl-CoA. (S)-3-Hydroxybutanoyl-CoA + NAD+ <=> Acetoacetyl-CoA + NADH + H+ (R01975, EC 1.1.1.35). Catalysed by 3-hydroxyacyl-CoA dehydrogenase / enoyl-CoA hydratase / 3-hydroxybutyryl-CoA epimerase: JWV26_21055; 3-hydroxyacyl-CoA dehydrogenase / enoyl-CoA hydratase / 3-hydroxybutyryl-CoA epimerase / enoyl-CoA isomerase: fadB; 3-hydroxyacyl-CoA dehydrogenase: JWV26_24185.
* (S)-3-Hydroxybutanoyl-CoA <=> (R)-3-Hydroxybutanoyl-CoA (R03276, EC 5.1.2.3). Catalysed by 3-hydroxyacyl-CoA dehydrogenase / enoyl-CoA hydratase / 3-hydroxybutyryl-CoA epimerase: JWV26_21055; 3-hydroxyacyl-CoA dehydrogenase / enoyl-CoA hydratase / 3-hydroxybutyryl-CoA epimerase / enoyl-CoA isomerase: fadB.
* (R)-3-Hydroxybutanoyl-CoA <=> Crotonoyl-CoA. (R)-3-Hydroxybutanoyl-CoA <=> Crotonoyl-CoA + H2O (R03027, EC 4.2.1.55). Catalysed by 3-hydroxybutyryl-CoA dehydratase: JWV26_18130.
* (R)-3-Hydroxybutanoyl-CoA <=> Poly-beta-hydroxybutyrate. n (R)-3-Hydroxybutanoyl-CoA <=> Poly-beta-hydroxybutyrate + n CoA (R04254, EC 2.3.1.304). Catalysed by poly[(R)-3-hydroxyalkanoate] polymerase subunit PhaC: phaC (JWV26_13280), phaC (JWV26_13295).
* 2-Hydroxyglutarate <=> 2-Hydroxyglutaryl-CoA. Acetyl-CoA + 2-Hydroxyglutarate <=> Acetate + 2-Hydroxyglutaryl-CoA (R04000, EC 2.8.3.12). Catalysed by glutaconate CoA-transferase, subunit B: JWV26_06430.
* Glutaconyl-1-CoA => Crotonoyl-CoA. Glutaconyl-1-CoA <=> Crotonoyl-CoA + CO2 (R03028, EC 1.3.8.6, 7.2.4.5). Catalysed by carboxybiotin decarboxylase: JWV26_19250.

[Other genes on the map]
* JWV26_06435: CoA transferase subunit
* JWV26_16440: CoA transferase subunit
* JWV26_16435: CoA transferase subunit
